Organism: Planoprotostelium fungivorum. Proteins placed by automatic annotation (unreviewed entries).

Sub-pathway: succinyl-CoA from propanoyl-CoA
Step 1 of 3: propionyl-CoA carboxylase (EC 6.4.1.3). Genes: PROFUN_00313 (A0A2P6NY12)
  propanoyl-CoA + hydrogencarbonate + ATP = (S)-methylmalonyl-CoA + ADP + phosphate + H(+) [RHEA:23720]
  butanoyl-CoA + hydrogencarbonate + ATP = (2S)-ethylmalonyl-CoA + ADP + phosphate + H(+) [RHEA:59520]

Pathway: propanoyl-CoA degradation (metabolic intermediate metabolism) in Planoprotostelium fungivorum.
